# Glycine, serine and threonine metabolism - Shewanella benthica
KEGG pathway sbk00260
Organism: Shewanella benthica (Prokaryotes > Bacteria > other Gammaproteobacteria > Shewanella)
Projected from a reference pathway through KEGG orthologs, so not all of it need apply to this organism.
Class: Metabolism > Amino acid metabolism

## Threonine biosynthesis, aspartate => homoserine => threonine (module M00018, complete in this genome)
1) L-Aspartate => 4-Phospho-L-aspartate. ATP + L-Aspartate <=> ADP + 4-Phospho-L-aspartate (R00480, EC 2.7.2.4). Catalysed by aspartate kinase: lysC (SHEWBE_1287); bifunctional aspartokinase / homoserine dehydrogenase 1: thrA (SHEWBE_1666); bifunctional aspartokinase / homoserine dehydrogenase 2: metL (SHEWBE_4430).
2) 4-Phospho-L-aspartate => L-Aspartate 4-semialdehyde. L-Aspartate 4-semialdehyde + Orthophosphate + NADP+ <=> 4-Phospho-L-aspartate + NADPH + H+ (R02291, EC 1.2.1.11). Catalysed by aspartate-semialdehyde dehydrogenase: usg (SHEWBE_2236).
3) L-Aspartate 4-semialdehyde <=> L-Homoserine. L-Homoserine + NAD+ <=> L-Aspartate 4-semialdehyde + NADH + H+ (R01773, EC 1.1.1.3). Catalysed by bifunctional aspartokinase / homoserine dehydrogenase 1: thrA; bifunctional aspartokinase / homoserine dehydrogenase 2: metL. Alternatively: L-Homoserine + NADP+ <=> L-Aspartate 4-semialdehyde + NADPH + H+ (R01775, EC 1.1.1.3). Catalysed by bifunctional aspartokinase / homoserine dehydrogenase 1: thrA; bifunctional aspartokinase / homoserine dehydrogenase 2: metL.
4) L-Homoserine => O-Phospho-L-homoserine. ATP + L-Homoserine <=> ADP + O-Phospho-L-homoserine (R01771, EC 2.7.1.39). Catalysed by homoserine kinase: thrB (SHEWBE_1667).
5) O-Phospho-L-homoserine => L-Threonine. O-Phospho-L-homoserine + H2O <=> L-Threonine + Orthophosphate (R01466, EC 4.2.3.1). Catalysed by threonine synthase: thrC (SHEWBE_1668).

## Glycine cleavage system (module M00621, complete in this genome)
1) Glycine + Lipoylprotein <=> [Protein]-S8-aminomethyldihydrolipoyllysine + CO2 (R03425, EC 1.4.4.2). Catalysed by glycine cleavage system P protein (glycine dehydrogenase): gcvP (SHEWBE_1361).
2) [Protein]-S8-aminomethyldihydrolipoyllysine + Tetrahydrofolate <=> Dihydrolipoylprotein + 5,10-Methylenetetrahydrofolate + Ammonia (R04125, EC 2.1.2.10). Catalysed by glycine cleavage system T protein (aminomethyltransferase): gcvT (SHEWBE_1359).
3) Dihydrolipoylprotein => Lipoylprotein. Dihydrolipoylprotein + NAD+ <=> Lipoylprotein + NADH + H+ (R03815, EC 1.8.1.4). Catalysed by dihydrolipoyl dehydrogenase: lpd (SHEWBE_0912).
4) From the substrate of step 2: Glycine + Tetrahydrofolate => Ammonia + 5,10-Methylenetetrahydrofolate. Glycine + Tetrahydrofolate + NAD+ <=> 5,10-Methylenetetrahydrofolate + Ammonia + CO2 + NADH + H+ (R01221, EC 1.4.1.27). Catalysed by glycine cleavage system P protein (glycine dehydrogenase): gcvP; dihydrolipoyl dehydrogenase: lpd; glycine cleavage system T protein (aminomethyltransferase): gcvT; glycine cleavage system H protein: gcvH (SHEWBE_1360).

## Serine biosynthesis, glycerate-3P => serine (module M00020, partly present)
1) 3-Phospho-D-glycerate <=> 3-Phosphonooxypyruvate. Reaction R01513. No gene is listed for this step.
2) 3-Phosphonooxypyruvate <=> O-Phospho-L-serine. O-Phospho-L-serine + 2-Oxoglutarate <=> 3-Phosphonooxypyruvate + L-Glutamate (R04173, EC 2.6.1.52). Catalysed by phosphoserine aminotransferase: serC (SHEWBE_2788).
3) O-Phospho-L-serine => L-Serine. O-Phospho-L-serine + H2O <=> L-Serine + Orthophosphate (R00582, EC 3.1.3.3). Catalysed by phosphoserine phosphatase: SHEWBE_3914.

## Further reactions
- Glycine <=> L-Serine. 5,10-Methylenetetrahydrofolate + Glycine + H2O <=> Tetrahydrofolate + L-Serine (R00945, EC 2.1.2.1). Catalysed by glycine hydroxymethyltransferase: glyA (SHEWBE_3857).
- L-Serine => Pyruvate. L-Serine <=> Pyruvate + Ammonia (R00220, EC 4.3.1.17, 4.3.1.19). Catalysed by L-serine dehydratase: sdaA (SHEWBE_3214); threonine dehydratase: ilvA (SHEWBE_0016).
- L-Threonine <=> Glycine. L-Threonine <=> Glycine + Acetaldehyde (R00751, EC 4.1.2.48). Catalysed by threonine aldolase: ltaE (SHEWBE_1786).
- Glycine <=> L-2-Amino-3-oxobutanoic acid. Acetyl-CoA + Glycine <=> CoA + L-2-Amino-3-oxobutanoic acid (R00371, EC 2.3.1.29). Catalysed by glycine C-acetyltransferase: kbl (SHEWBE_0680).
- Glycine <=> Glyoxylate. Glycine + 2-Oxoglutarate <=> Glyoxylate + L-Glutamate (R00372, EC 2.6.1.44). Catalysed by alanine-glyoxylate transaminase / serine-glyoxylate transaminase / serine-pyruvate transaminase: SHEWBE_0015.
- Glycine <=> L-Allothreonine. L-Allothreonine <=> Glycine + Acetaldehyde (R06171, EC 4.1.2.48). Catalysed by threonine aldolase: ltaE.
- L-Threonine => 2-Oxobutanoate. L-Threonine <=> 2-Oxobutanoate + Ammonia (R00996, EC 4.3.1.19). Catalysed by threonine dehydratase: ilvA.
- L-Threonine => L-2-Amino-3-oxobutanoic acid. L-Threonine + NAD+ <=> L-2-Amino-3-oxobutanoic acid + NADH + H+ (R01465, EC 1.1.1.103). Catalysed by threonine 3-dehydrogenase: tdh (SHEWBE_0679).
- L-Serine <=> Hydroxypyruvate. L-Serine + Pyruvate <=> Hydroxypyruvate + L-Alanine (R00585, EC 2.6.1.51). Catalysed by alanine-glyoxylate transaminase / serine-glyoxylate transaminase / serine-pyruvate transaminase: SHEWBE_0015.
- L-Serine <=> Glycine. L-Serine + Glyoxylate <=> Hydroxypyruvate + Glycine (R00588, EC 2.6.1.45). Catalysed by alanine-glyoxylate transaminase / serine-glyoxylate transaminase / serine-pyruvate transaminase: SHEWBE_0015.
- L-Serine => Phosphatidylserine. CDP-diacylglycerol + L-Serine <=> CMP + Phosphatidylserine (R01800, EC 2.7.8.8). Catalysed by CDP-diacylglycerol---serine O-phosphatidyltransferase: pssA (SHEWBE_2774); CDP-diacylglycerol---serine O-phosphatidyltransferase: SHEWBE_2478, SHEWBE_4061.
- L-Serine => L-Tryptophan. L-Serine + Indoleglycerol phosphate <=> L-Tryptophan + D-Glyceraldehyde 3-phosphate + H2O (R02722, EC 4.2.1.20). Catalysed by tryptophan synthase alpha chain: trpA (SHEWBE_3254); tryptophan synthase beta chain: trpB (SHEWBE_3253).
- D-Glycerate <=> Hydroxypyruvate. D-Glycerate + NAD+ <=> Hydroxypyruvate + NADH + H+ (R01388, EC 1.1.1.29). Catalysed by glycerate dehydrogenase: SHEWBE_4210.
- D-Glycerate => 2-Phospho-D-glycerate. D-Glycerate + ATP <=> 2-Phospho-D-glycerate + ADP (R08572, EC 2.7.1.165). Catalysed by glycerate 2-kinase: garK (SHEWBE_2093).
- 2-Phospho-D-glycerate <=> 3-Phospho-D-glycerate (R01518, EC 5.4.2.12). Catalysed by 2,3-bisphosphoglycerate-independent phosphoglycerate mutase: gpmI (SHEWBE_0497).

## Modules complete in this genome
- Threonine biosynthesis, aspartate => homoserine => threonine (M00018)
- Glycine cleavage system (M00621)
